AMP biosynthesis via de novo pathway in Marinobacterium mangrovicola

Class: Purine metabolism. Proteins placed by automatic annotation (unreviewed entries).

Sub-pathway: AMP from IMP
Step 1 of 2: adenylosuccinate synthase (EC 6.3.4.4). Genes: purA (CLV83_2530, A0A4R1GMI0)
  IMP + L-aspartate + GTP = N(6)-(1,2-dicarboxyethyl)-AMP + GDP + phosphate + 2 H(+) [RHEA:15753]
Step 2 of 2: adenylosuccinate lyase (EC 4.3.2.2). Genes: CLV83_1500 (A0A4R1GLL7)
  (2S)-2-[5-amino-1-(5-phospho-beta-D-ribosyl)imidazole-4-carboxamido]succinate = 5-amino-1-(5-phospho-beta-D-ribosyl)imidazole-4-carboxamide + fumarate [RHEA:23920]
  N(6)-(1,2-dicarboxyethyl)-AMP = fumarate + AMP [RHEA:16853]
